A KEGG organism pathway
Organism: Bifidobacterium fermentum (Prokaryotes > Bacteria > Actinomycetota > Bifidobacterium)
Projected from a reference pathway through KEGG orthologs, so not all of it need apply to this organism.

Reactions:
- Acetyl-CoA => Malonyl-CoA. ATP + Acetyl-CoA + HCO3- <=> ADP + Orthophosphate + Malonyl-CoA (R00742, EC 6.4.1.2). Catalysed by acetyl-CoA/propionyl-CoA/long-chain acyl-CoA carboxylase, biotin carboxylase, biotin carboxyl carrier protein: QN062_04230.
- Malonyl-CoA + Acyl-carrier protein => Malonyl-[acyl-carrier protein]. Malonyl-CoA + Acyl-carrier protein <=> CoA + Malonyl-[acyl-carrier protein] (R01626, EC 2.3.1.-). Catalysed by fatty acid synthase, bacteria type: QN062_04220.
- Very-long-chain acyl-CoA => Very-long-chain alpha-carboxyacyl-CoA. ATP + Very-long-chain acyl-CoA + HCO3- <=> ADP + Orthophosphate + Very-long-chain alpha-carboxyacyl-CoA (R13256, EC 6.4.1.-). Catalysed by acetyl-CoA/propionyl-CoA/long-chain acyl-CoA carboxylase, biotin carboxylase, biotin carboxyl carrier protein: QN062_04230.

Name of this pathway: Mycolic acid biosynthesis - Bifidobacterium fermentum
KEGG pathway bfk00074
Class: Metabolism > Lipid metabolism

Mycolic acids are alpha-alkyl, beta-hydroxy long-chain fatty acids, which are essential components of the cell walls of mycobacteria and related bacteria such as Nocardia and Rhodococcus. The structures of mycolic acids are composed of a meromycolic chain and an alpha-branch. Functional groups and carbon chain lengths vary depending on the genus, species and strain levels of bacteria. Corynebacteria also synthesize mycolic acids, called corynomycolic acids, which are shorter and less modified than mycobacterial mycolic acids. In mycobacteria, the biosynthetic pathway starts with de novo synthesis and elongation of fatty acids by FAS I and FAS II, respectively. FAS II products undergo further elongation, desaturation and modification to produce meromycolic acids, while carboxylation of very-long-chain acyl-CoA further elongated by FAS I yields carboxyacyl-CoA (alpha-branch). Mycolic beta-ketoester formed by condensation of the activated meromycolic chain and the carboxylated acyl chain, upon reduction, leads to the mature mycolate, TMM (trehalose monomycolate). Mycolyltransferase (Ag85) then catalyzes the transfer of a mycolate from TMM to the cell wall arabinogalactan and to other TMMs to form mAGP and TDM (trehalose dimycolate), respectively.
